One subsystem of Gut microbiome atlas model msp_0727, a genome-scale metabolic model of unclassified Clostridiales 4 (metagenomic species pangenome msp_0727): 8 reactions.
The model file names no subsystems; reactions are grouped by the subsystem or pathway that their identifiers have in BiGG, VMH, KEGG or MetaCyc, so a group may be only a fragment of its pathway.

1. UDP-N-acetylmuramoyl-L-alanyl-D-glutamyl-L-lysine:alanyl-D-alanine, EC 6.3.2.10
   ATP + Ala-Ala + UDP-N-acetylmuramoyl-L-alanyl-D-glutamyl-L-lysine -> ADP + Phosphate + H+ + UDP-N-acetylmuramoyl-L-alanyl-D-glutamyl-L-lysyl-D-alanyl-D-alanine  (cytosol)

2. UDP-N-acetylmuramoyl-L-alanyl-D-glutamyl-L-lysine:alanyl-D-alanine, EC 6.3.2.10
   ATP + Ala-Ala + UDP-N-acetylmuramoyl-L-alanyl-gamma-D-glutamyl-L-lysine -> ADP + Phosphate + H+ + UDPMurAc(oyl-L-Ala-D-gamma-Glu-L-Lys-D-Ala-D-Ala)  (cytosol)

3. UDPMurAc(oyl-L-Ala-D-gamma-Glu-L-Lys-D-Ala-D-Ala):undecaprenyl-, EC 2.7.8.13
   Undecaprenylphosphate + UDPMurAc(oyl-L-Ala-D-gamma-Glu-L-Lys-D-Ala-D-Ala) <-> UMP + MurAc(oyl-L-Ala-D-gamma-Glu-L-Lys-D-Ala-D-Ala)-diphospho- undecaprenol  (cytosol)

4. UDPMurAc(oyl-L-Ala-D-gamma-Glu-L-Lys-D-Ala-D-Ala):undecaprenyl-, EC 2.7.8.13
   Undecaprenylphosphate + UDP-N-acetylmuramoyl-L-alanyl-D-glutamyl-6-carboxy-L-lysyl-D-alanyl- D-alanine <-> UMP + Undecaprenyl-diphospho-N-acetylmuramoyl-L-alanyl-D-glutamyl-meso-2-6-diaminopimeloyl-D-alanyl-D-alanine  (cytosol)

5. UDP-N-acetylglucosamine-N-acetylmuramyl-(pentapeptide)pyrophosphoryl-undecaprenol N-acetylglucosamine transferase, EC 2.4.1.227
   UDP-N-acetylglucosamine + Undecaprenyl-diphospho-N-acetylmuramoyl-L-alanyl-D-glutamyl-meso-2-6-diaminopimeloyl-D-alanyl-D-alanine <-> UDP + Undecaprenyl-diphospho-N-acetylmuramoyl--N-acetylglucosamine-L-ala-D-glu-meso-2-6-diaminopimeloyl-D-ala-D-ala  (cytosol)

6. UDP-N-acetylglucosamine-N-acetylmuramyl-(pentapeptide)pyrophosphoryl-undecaprenol N-acetylglucosamine transferase, EC 2.4.1.227
   UDP-N-acetylglucosamine + MurAc(oyl-L-Ala-D-gamma-Glu-L-Lys-D-Ala-D-Ala)-diphospho- undecaprenol <-> UDP + Undecaprenyl-diphospho-N-acetylmuramoyl-(N-acetylglucosamine)-L-alanyl-gamma-D-glutamyl-L-lysyl-D-alanyl-D-alanine  (cytosol)

7. Undecaprenyl-diphospho-N-acetylmuramoyl-(N-acetylglucosamine)-, EC 6.3.1.2
   ATP + NH3 + Undecaprenyl-diphospho-N-acetylmuramoyl-(N-acetylglucosamine)-L-alanyl-gamma-D-glutamyl-L-lysyl-D-alanyl-D-alanine -> ADP + Phosphate + H+ + Undecaprenyl-diphospho-N-acetylmuramoyl-(N-acetylglucosamine)-L-alanyl-D-isoglutaminyl-L-lysyl-D-alanyl-D-alanine  (cytosol)

8. Undecaprenyl-diphosphate phosphohydrolase, EC 3.6.1.27
   H2O + Bactoprenyl diphosphate -> Phosphate + H+ + Undecaprenylphosphate  (cytosol)

Subsystem: Peptidoglycan biosynthesis